Pathway: Tryptophan metabolism - Kazachstania africana
KEGG pathway kaf00380
Organism: Kazachstania africana (Eukaryotes > Fungi > Ascomycetes > Saccharomycetes)
Projected from a reference pathway through KEGG orthologs, so not all of it need apply to this organism.
Class: Metabolism > Amino acid metabolism

## Reactions
  3-Hydroxyanthranilate => Cinnavalininate. 2 3-Hydroxyanthranilate + 4 Oxygen <=> Cinnavalininate + 2 Superoxide + 2 Hydrogen peroxide + 2 H+ (R02670, EC 1.11.1.6). Catalysed by catalase: KAFR0E02930 (KAFR_0E02930).
  Indole-3-acetaldehyde => Indole-3-acetate. Indole-3-acetaldehyde + NAD+ + H2O <=> Indole-3-acetate + NADH + H+ (R02678, EC 1.2.1.3). Catalysed by aldehyde dehydrogenase (NAD+): KAFR0A00560 (KAFR_0A00560), KAFR0A01210 (KAFR_0A01210), KAFR0B04820 (KAFR_0B04820), KAFR0C04880 (KAFR_0C04880), KAFR0L01040 (KAFR_0L01040).
  L-Kynurenine => 4-(2-Aminophenyl)-2,4-dioxobutanoate. L-Kynurenine + 2-Oxoglutarate <=> 4-(2-Aminophenyl)-2,4-dioxobutanoate + L-Glutamate (R01956, EC 2.6.1.7). Catalysed by kynurenine aminotransferase: KAFR0A01710 (KAFR_0A01710).
  3-Hydroxy-L-kynurenine => 4-(2-Amino-3-hydroxyphenyl)-2,4-dioxobutanoate. 3-Hydroxy-L-kynurenine + 2-Oxoglutarate <=> 4-(2-Amino-3-hydroxyphenyl)-2,4-dioxobutanoate + L-Glutamate (R04171, EC 2.6.1.7). Catalysed by kynurenine aminotransferase: KAFR0A01710.
  2-Oxoadipate => Glutaryl-CoA. 2-Oxoadipate + CoA + NAD+ <=> Glutaryl-CoA + CO2 + NADH + H+ (R01933, EC 1.2.1.-). Catalysed by dihydrolipoyl dehydrogenase: KAFR0D01070 (KAFR_0D01070); 2-oxoglutarate dehydrogenase E2 component (dihydrolipoamide succinyltransferase): KAFR0B05760 (KAFR_0B05760).
  Acetoacetyl-CoA => Acetyl-CoA. 2 Acetyl-CoA <=> CoA + Acetoacetyl-CoA (R00238, EC 2.3.1.9). Catalysed by acetyl-CoA C-acetyltransferase: KAFR0H01560 (KAFR_0H01560).
  5-Hydroxyindoleacetaldehyde => 5-Hydroxyindoleacetate. 5-Hydroxyindoleacetaldehyde + NAD+ + H2O <=> 5-Hydroxyindoleacetate + H+ + NADH (R04903, EC 1.2.1.3). Catalysed by aldehyde dehydrogenase (NAD+): KAFR0A00560, KAFR0A01210, KAFR0B04820, KAFR0C04880, KAFR0L01040.

## Other genes on the map
  KAFR0D01420 (KAFR_0D01420): hypothetical protein [K00838; EC 2.6.1.57, 2.6.1.39, 2.6.1.27, 2.6.1.5]
